# Protein biosynthesis > ribosome biogenesis > rRNA biosynthesis > post-transcriptional rRNA modification > pseudouridylation > H/ACA small nucleolar ribonucleoprotein (snoRNP) rRNA pseudouridylation complex > non-core component Nhp2/Naf1

Organism: Selaginella moellendorffii
Source: MapMan bin assignment (PLAZA 5.0)

Genes assigned to this bin (1):
- SMO137G0274

Identifier: 17.1.1.2.2.1.4
Parent bin: Protein biosynthesis > ribosome biogenesis > rRNA biosynthesis > post-transcriptional rRNA modification > pseudouridylation > H/ACA small nucleolar ribonucleoprotein (snoRNP) rRNA pseudouridylation complex
